Dafachronic acid biosynthesis in Anopheles darlingi

Class: Steroid hormone biosynthesis. Proteins placed by automatic annotation (unreviewed entries).

Member: cholesterol 7-desaturase (EC 1.14.19.21). Genes: ADAC004432 (W5JLR4)
  cholesterol + NADH + O2 + H(+) = 7-dehydrocholesterol + NAD(+) + 2 H2O [RHEA:51644]
  cholesterol + NADPH + O2 + H(+) = 7-dehydrocholesterol + NADP(+) + 2 H2O [RHEA:45024]
